MapMan bin: Protein homeostasis > ubiquitin-proteasome system > ubiquitin-fold protein conjugation > Cullin-based ubiquitylation complexes > CUL4-DDB1 E3 ubiquitin ligase complexes > substrate adaptor activities > substrate adaptor (ASG2)
Species: Gossypium hirsutum
Database: MapMan bin assignment (PLAZA 5.0)
Identifier: 19.2.2.8.3.4.3
Parent bin: Protein homeostasis > ubiquitin-proteasome system > ubiquitin-fold protein conjugation > Cullin-based ubiquitylation complexes > CUL4-DDB1 E3 ubiquitin ligase complexes > substrate adaptor activities

Genes assigned to this bin (4):
Gohir.A06G032640, Gohir.A05G221400, Gohir.D06G032700, Gohir.D05G224100
